Organism: Paracoccus isoporae. Proteins placed by automatic annotation (unreviewed entries).

Sub-pathway: GMP from guanine
Step 1 of 1: hypoxanthine phosphoribosyltransferase (EC 2.4.2.8); xanthine phosphoribosyltransferase (EC 2.4.2.22). Genes: gpt (SAMN05421538_102471, A0A1G6XRL3)
  IMP + diphosphate = hypoxanthine + 5-phospho-alpha-D-ribose 1-diphosphate [RHEA:17973]
  GMP + diphosphate = guanine + 5-phospho-alpha-D-ribose 1-diphosphate [RHEA:25424]
  XMP + diphosphate = xanthine + 5-phospho-alpha-D-ribose 1-diphosphate [RHEA:10800]

Pathway: GMP biosynthesis via salvage pathway (purine metabolism) in Paracoccus isoporae.
